Organism: Mimulus guttatus
Source: MguttatusCyc enzyme list, placed on PMN pathways by enzyme name (computationally predicted pathway/genome database)

Reaction steps:
1. L-glutamate + glyoxylate <=> 2-oxoglutarate + glycine (EC 2.6.1.4)
   enzyme: glycine transaminase, encoded by Migut.L01482
2. glyoxylate + L-serine <=> glycine + hydroxypyruvate (EC 2.6.1.45)
   enzyme: serine-glyoxylate aminotransferase, encoded by Migut.N02365
3. L-threonine <=> glycine + acetaldehyde (EC 4.1.2.48, 4.1.2.5)
   enzyme: threonine aldolase, encoded by Migut.F00802
4. L-serine + a tetrahydrofolate <=> glycine + a 5,10-methylenetetrahydrofolate + H2O (EC 2.1.2.1)
   enzyme: 5,10-methylenetetrahydrofolate:glycine hydroxymethyltransferase, encoded by Migut.B00818, Migut.A00148, Migut.O00441, Migut.N00420, Migut.N01048, Migut.G00772, Migut.H00289, Migut.N02834

Genes (11): Migut.L01482, Migut.N02365, Migut.F00802, Migut.B00818, Migut.A00148, Migut.O00441, Migut.N00420, Migut.N01048, Migut.G00772, Migut.H00289, Migut.N02834

Pathway name: glycine biosynthesis

Identifier: GLYSYN2-PWY
Pathway class: Glycine Biosynthesis
Linked pathways: L-threonine -> L-threonine biosynthesis; L-serine -> L-serine biosynthesis I
Evidence in the reference record: computational

Summary (from the reference record of this pathway):
In plants, glycine can be generated from at least three routes. One involves serine hydroxymethyltransferase. Serine hydroxymethyltransferase catalyzes a reversible reaction, the interconversion of serine and glycine. The reaction equilibrium slightly favors glycine production. In leaves, during photorespiration when the high concentration of glycine is produced, the reaction is driven towards serine biosynthesis. In roots and other non-photorespiratory tissues, the enzyme more likely contributes to glycine biosynthesis. The Arabidopsis genome has at least five predicted serine hydroxymethyltransferase genes. Two of them have mitochondrial targeting signals, and the other three don't have any organelle targeting signals and probably cytosolic[PMID 10806255]. However, their molecular functions and in vivo roles remain to be characterized. Another route of glycine biosynthesis is via threonine aldolase, which converts threonine to glycine and acetaldehyde. There are two genes in Arabidopsis encoding functional threonine aldolase. Knock-out mutants of THA1 have a 50-fold buildup of threonine and a 50% decrease of glycine content in seedlings. Knock-out mutants of THA2 is lethal. The THA2 mutant can be rescued by overproduction of threonine deaminase, another route of threonine degradation, indicating that over-accumulation of threonine rather than the decrease of glycine causes the lethal phenotype. It also indicates that glycine production via the threonine aldolase route is not essential in Arabidopsis[PMID 17172352]. Glycine can also be produced from glyoxylate by glyoxylate aminotransferase. There are at least two distinct types of glyoxylate aminotransferase activities in plants. One has primarily serine:glyoxylate aminotransferase activity, the other exhibits primarily glutamate:glyoxylate aminotransferase activity. In Arabidopsis, a single gene, AGT1, encodes the former enzyme, whereas two genes AOAT1 (GGAT1) and AOAT2 (GGAT2) are responsible for the later enzyme activity. Mutations of AGT1 or AOAT1 indicate that both genes are important for photorespiration in the peroxisome[PMID 11309139, 12631323].
